Pathway: Biotin metabolism - Blautia wexlerae
KEGG pathway bwx00780
Organism: Blautia wexlerae (Prokaryotes > Bacteria > Clostridia > Blautia)
Projected from a reference pathway through KEGG orthologs, so not all of it need apply to this organism.
Class: Metabolism > Metabolism of cofactors and vitamins

[Pimeloyl-ACP biosynthesis, BioC-BioH pathway, malonyl-ACP => pimeloyl-ACP (module M00572, partly present)]
Step 1: Malonyl-[acyl-carrier protein] => Malonyl-[acp] methyl ester. Reaction R09543. No gene is listed for this step.
Step 2: Malonyl-[acp] methyl ester => 3-Ketoglutaryl-[acp] methyl ester. Malonyl-[acp] methyl ester + Malonyl-[acyl-carrier protein] <=> 3-Ketoglutaryl-[acp] methyl ester + CO2 + Acyl-carrier protein (R10115, EC 2.3.1.179). Catalysed by 3-oxoacyl-[acyl-carrier-protein] synthase II: fabF (NQ550_14365).
Step 3: 3-Ketoglutaryl-[acp] methyl ester => 3-Hydroxyglutaryl-[acp] methyl ester. 3-Ketoglutaryl-[acp] methyl ester + NADPH + H+ <=> 3-Hydroxyglutaryl-[acp] methyl ester + NADP+ (R10116, EC 1.1.1.100). Catalysed by 3-oxoacyl-[acyl-carrier protein] reductase: fabG (NQ550_14370).
Step 4: 3-Hydroxyglutaryl-[acp] methyl ester => Enoylglutaryl-[acp] methyl ester. 3-Hydroxyglutaryl-[acp] methyl ester <=> Enoylglutaryl-[acp] methyl ester + H2O (R10117, EC 4.2.1.59). Catalysed by 3-hydroxyacyl-[acyl-carrier-protein] dehydratase: fabZ (NQ550_14355).
Step 5: Enoylglutaryl-[acp] methyl ester => Glutaryl-[acp] methyl ester. Reaction R10118. No gene is listed for this step.
Step 6: Glutaryl-[acp] methyl ester => 3-Ketopimeloyl-[acp] methyl ester. Glutaryl-[acp] methyl ester + Malonyl-[acyl-carrier protein] <=> 3-Ketopimeloyl-[acp] methyl ester + CO2 + Acyl-carrier protein (R10119, EC 2.3.1.179). Catalysed by 3-oxoacyl-[acyl-carrier-protein] synthase II: fabF.
Step 7: 3-Ketopimeloyl-[acp] methyl ester => 3-Hydroxypimeloyl-[acp] methyl ester. 3-Ketopimeloyl-[acp] methyl ester + NADPH + H+ <=> 3-Hydroxypimeloyl-[acp] methyl ester + NADP+ (R10120, EC 1.1.1.100). Catalysed by 3-oxoacyl-[acyl-carrier protein] reductase: fabG.
Step 8: 3-Hydroxypimeloyl-[acp] methyl ester => Enoylpimeloyl-[acp] methyl ester. 3-Hydroxypimeloyl-[acp] methyl ester <=> Enoylpimeloyl-[acp] methyl ester + H2O (R10121, EC 4.2.1.59). Catalysed by 3-hydroxyacyl-[acyl-carrier-protein] dehydratase: fabZ.
Step 9: Enoylpimeloyl-[acp] methyl ester => Pimeloyl-[acyl-carrier protein] methyl ester. Reaction R10122. No gene is listed for this step.
Step 10: Pimeloyl-[acyl-carrier protein] methyl ester => Pimeloyl-[acyl-carrier protein]. Reaction R09725. No gene is listed for this step.

[Biotin biosynthesis, pimeloyl-ACP/CoA => biotin (module M00123, partly present)]
Step 1: Pimeloyl-[acyl-carrier protein] => 8-Amino-7-oxononanoate. Reaction R10124. No gene is listed for this step.
Step 2: New starting compound: Pimeloyl-CoA => 8-Amino-7-oxononanoate. Reaction R03210. No gene is listed for this step.
Step 3: 8-Amino-7-oxononanoate => 7,8-Diaminononanoate. S-Adenosyl-L-methionine + 8-Amino-7-oxononanoate <=> S-Adenosyl-4-methylthio-2-oxobutanoate + 7,8-Diaminononanoate (R03231, EC 2.6.1.62). Catalysed by adenosylmethionine---8-amino-7-oxononanoate aminotransferase: bioA (NQ550_06180).
Step 4: 7,8-Diaminononanoate => Dethiobiotin. ATP + 7,8-Diaminononanoate + CO2 <=> ADP + Orthophosphate + Dethiobiotin (R03182, EC 6.3.3.3). Catalysed by dethiobiotin synthetase: bioD (NQ550_06175).
Step 5: Dethiobiotin => Biotin. Dethiobiotin + Sulfur donor + 2 S-Adenosyl-L-methionine + 2 e- + 2 H+ <=> Biotin + 2 L-Methionine + 2 5'-Deoxyadenosine (R01078, EC 2.8.1.6). Catalysed by biotin synthase: bioB (NQ550_06170), hydE (NQ550_09360).

[Further reactions]
8-Amino-7-(carboxyamino)nonanoate => Dethiobiotin. 8-Amino-7-(carboxyamino)nonanoate + ATP <=> Dethiobiotin + ADP + Orthophosphate (R12934, EC 6.3.3.3). Catalysed by dethiobiotin synthetase: bioD.
Biotin => Biotinyl-5'-AMP. ATP + Biotin <=> Diphosphate + Biotinyl-5'-AMP (R01074, EC 6.3.4.15). Catalysed by BirA family transcriptional regulator, biotin operon repressor / biotin---[acetyl-CoA-carboxylase] ligase: NQ550_00450, NQ550_01320.
Biotinyl-5'-AMP => Holo-[carboxylase]. Biotinyl-5'-AMP + Apo-[carboxylase] <=> AMP + Holo-[carboxylase] (R05145, EC 6.3.4.15). Catalysed by BirA family transcriptional regulator, biotin operon repressor / biotin---[acetyl-CoA-carboxylase] ligase: NQ550_00450, NQ550_01320.
